AGORA2 Klebsiella oxytoca ICU1 2b: Cholesterol metabolism
Organism: Klebsiella oxytoca ICU1 2b
4 reactions and 3 genes.
Reactions are grouped by the subsystem they have in other AGORA2 strains.

reaction | equation | compartment | EC | gene rule | PMID
DMATT: Dimethylallyltranstransferase | Dimethylallyl diphosphate + Isopentenyl diphosphate → Geranyl diphosphate + Diphosphate | cytoplasm | 2.5.1.1 | Klebsiella_oxytoca_ICU1_2b__.RAST.CDS.1032 and unknown gene and Klebsiella_oxytoca_ICU1_2b__.RAST.CDS.4879 and unknown gene | -
GRTT: Geranyltranstransferase | Geranyl diphosphate + Isopentenyl diphosphate → Farnesyl diphosphate + Diphosphate | cytoplasm | 2.5.1.10 | Klebsiella_oxytoca_ICU1_2b__.RAST.CDS.1032 and unknown genes and Klebsiella_oxytoca_ICU1_2b__.RAST.CDS.4879 | -
FRTT: Farnesyltranstransferase | Farnesyl diphosphate + Isopentenyl diphosphate → 2-trans,6-trans,10-trans-geranylgeranyl diphosphate(3-) + Diphosphate | cytoplasm | 2.5.1.29 | Klebsiella_oxytoca_ICU1_2b__.RAST.CDS.4879 | -
FT: Farnesyltranstransferase (Trans, Trans, Cis-Geranylgeranyl Diphosphate-Generating) | Farnesyl diphosphate + Isopentenyl diphosphate → Diphosphate + trans,trans,cis-Geranylgeranyl diphosphate | cytoplasm | 2.5.1.- | Klebsiella_oxytoca_ICU1_2b__.RAST.CDS.3740 | -

Genes: Klebsiella_oxytoca_ICU1_2b__.RAST.CDS.1032, Klebsiella_oxytoca_ICU1_2b__.RAST.CDS.4879, Klebsiella_oxytoca_ICU1_2b__.RAST.CDS.3740